Organism: Mycobacterium intracellulare ATCC 13950. Proteins placed by automatic annotation (unreviewed entries).

Member: glucosamine-1-phosphate N-acetyltransferase (EC 2.3.1.157); UDP-N-acetylglucosamine diphosphorylase (EC 2.7.7.23). Genes: glmU (OCU_10450, H8IUK2)
  alpha-D-glucosamine 1-phosphate + acetyl-CoA = N-acetyl-alpha-D-glucosamine 1-phosphate + CoA + H(+) [RHEA:13725]
  N-acetyl-alpha-D-glucosamine 1-phosphate + UTP + H(+) = UDP-N-acetyl-alpha-D-glucosamine + diphosphate [RHEA:13509]

Pathway: LPS lipid A biosynthesis (bacterial outer membrane biogenesis) in Mycobacterium intracellulare ATCC 13950.
